# Pyruvate metabolism - Propioniciclava soli
KEGG pathway psoi00620
Organism: Propioniciclava soli (Prokaryotes > Bacteria > Actinomycetota > Propioniciclava)
Derived from the reference map by orthology, which does not show that the pathway is active here.
Only part of this genome's gene assignments is listed here.
Class: Metabolism > Carbohydrate metabolism

[Pyruvate oxidation, pyruvate => acetyl-CoA (module M00307, complete in this genome)]
Step 1: Pyruvate + Thiamin diphosphate => 2-(alpha-Hydroxyethyl)thiamine diphosphate. Pyruvate + Thiamin diphosphate <=> 2-(alpha-Hydroxyethyl)thiamine diphosphate + CO2 (R00014, EC 1.2.4.1). Catalysed by pyruvate dehydrogenase E1 component: aceE (PCC79_06390).
Step 2: 2-(alpha-Hydroxyethyl)thiamine diphosphate + Enzyme N6-(lipoyl)lysine <=> [Dihydrolipoyllysine-residue acetyltransferase] S-acetyldihydrolipoyllysine + Thiamin diphosphate (R03270, EC 1.2.4.1). Catalysed by pyruvate dehydrogenase E1 component: aceE.
Step 3: [Dihydrolipoyllysine-residue acetyltransferase] S-acetyldihydrolipoyllysine <=> Acetyl-CoA + Enzyme N6-(dihydrolipoyl)lysine. Reaction R02569.
Alternative to steps 1-3: Pyruvate => Acetyl-CoA. Pyruvate + CoA + NAD+ <=> Acetyl-CoA + CO2 + NADH + H+ (R00209, EC 1.2.1.104). Catalysed by pyruvate dehydrogenase E1 component: aceE; dihydrolipoyl dehydrogenase: lpdA (PCC79_01085), lpdA (PCC79_08355). Alternatively: 2 Reduced ferredoxin + Acetyl-CoA + CO2 + 2 H+ <=> 2 Oxidized ferredoxin + Pyruvate + CoA (R01196, EC 1.2.7.1, 1.2.7.11). Catalysed by 2-oxoglutarate/2-oxoacid ferredoxin oxidoreductase subunit beta: PCC79_04345; pyruvate-ferredoxin/flavodoxin oxidoreductase: nifJ (PCC79_14720). Alternatively: Pyruvate + CoA + Oxidized flavodoxin <=> Acetyl-CoA + CO2 + Reduced flavodoxin (R10866, EC 1.2.8.1). Catalysed by pyruvate-ferredoxin/flavodoxin oxidoreductase: nifJ.
Step 4: Enzyme N6-(dihydrolipoyl)lysine <=> Enzyme N6-(lipoyl)lysine. Enzyme N6-(dihydrolipoyl)lysine + NAD+ <=> Enzyme N6-(lipoyl)lysine + NADH + H+ (R07618, EC 1.8.1.4). Catalysed by dihydrolipoyl dehydrogenase: lpdA.

[Further reactions]
Pyruvate <=> Phosphoenolpyruvate. ATP + Pyruvate + Orthophosphate <=> AMP + Phosphoenolpyruvate + Diphosphate (R00206, EC 2.7.9.1). Catalysed by pyruvate, orthophosphate dikinase: ppdK (PCC79_03375).
Acetyl-CoA <=> Acetyl phosphate. Acetyl-CoA + Orthophosphate <=> CoA + Acetyl phosphate (R00230, EC 2.3.1.8). Catalysed by phosphate acetyltransferase: pta (PCC79_15690).
Phosphoenolpyruvate => Pyruvate. ATP + Pyruvate <=> ADP + Phosphoenolpyruvate (R00200, EC 2.7.1.40). Catalysed by pyruvate kinase: pyk (PCC79_12225).
Acetyl-CoA => Malonyl-CoA. ATP + Acetyl-CoA + HCO3- <=> ADP + Orthophosphate + Malonyl-CoA (R00742, EC 6.4.1.2). Catalysed by acetyl-CoA/propionyl-CoA/long-chain acyl-CoA carboxylase, biotin carboxylase, biotin carboxyl carrier protein: PCC79_11725.
Acetyl-CoA => alpha-Isopropylmalate. alpha-Isopropylmalate + CoA <=> Acetyl-CoA + 3-Methyl-2-oxobutanoic acid + H2O (R01213, EC 2.3.3.13). Catalysed by 2-isopropylmalate synthase: leuA (PCC79_06590), cimA (PCC79_07220).
Phosphoenolpyruvate => Pyruvate. Nucleoside triphosphate + Pyruvate <=> NDP + Phosphoenolpyruvate (R02320, EC 2.7.1.40). Catalysed by pyruvate kinase: pyk.
(S)-Malate <=> Fumarate. (S)-Malate <=> Fumarate + H2O (R01082, EC 4.2.1.2). Catalysed by fumarate hydratase, class II: fumC (PCC79_13165).
(S)-Lactate <=> Pyruvate. (S)-Lactate + NAD+ <=> Pyruvate + NADH + H+ (R00703, EC 1.1.1.27). Catalysed by L-lactate dehydrogenase: PCC79_08760.
Ethanol <=> Acetaldehyde. Ethanol + NADP+ <=> Acetaldehyde + NADPH + H+ (R00746, EC 1.1.1.2). Catalysed by alcohol dehydrogenase (NADP+): PCC79_13715.

[Modules complete in this genome]
Phosphate acetyltransferase-acetate kinase pathway, acetyl-CoA => acetate (M00579)
Pyruvate oxidation, pyruvate => acetyl-CoA (M00307)
